Pathway: Glycerolipid metabolism - Chitinophaga pendula
KEGG pathway chf00561
Organism: Chitinophaga pendula (Prokaryotes > Bacteria > Bacteroidota > Chitinophaga)
Projected from a reference pathway through KEGG orthologs, so not all of it need apply to this organism.
Only part of this genome's gene assignments is listed here.
Class: Metabolism > Lipid metabolism

## Reactions
  1-Acyl-sn-glycerol 3-phosphate => Phosphatidate. Phosphatidate + CoA <=> 1-Acyl-sn-glycerol 3-phosphate + Acyl-CoA (R02241, EC 2.3.1.51). Catalysed by 1-acyl-sn-glycerol-3-phosphate acyltransferase: KTO58_12790.
  Glycerol => sn-Glycerol 3-phosphate. ATP + Glycerol <=> ADP + sn-Glycerol 3-phosphate (R00847, EC 2.7.1.30). Catalysed by glycerol kinase: glpK (KTO58_18265), glpK (KTO58_18835).
  Acyl phosphate + sn-Glycerol 3-phosphate => 1-Acyl-sn-glycerol 3-phosphate. Acyl phosphate + sn-Glycerol 3-phosphate <=> 1-Acyl-sn-glycerol 3-phosphate + Orthophosphate (R12241, EC 2.3.1.275). Catalysed by acyl phosphate:glycerol-3-phosphate acyltransferase: plsY (KTO58_02375).
  Digalactosyl-diacylglycerol => 1,2-Diacyl-3-beta-D-galactosyl-sn-glycerol. Digalactosyl-diacylglycerol + H2O <=> 1,2-Diacyl-3-beta-D-galactosyl-sn-glycerol + D-Galactose (R04470, EC 3.2.1.22). Catalysed by alpha-galactosidase: KTO58_08060, KTO58_08065.
  D-Glyceraldehyde <=> D-Glycerate. D-Glyceraldehyde + NAD+ + H2O <=> D-Glycerate + NADH + H+ (R01752, EC 1.2.1.3). Catalysed by aldehyde dehydrogenase (NAD+): KTO58_25580, KTO58_27725.
  D-Glycerate => 2-Phospho-D-glycerate. D-Glycerate + ATP <=> 2-Phospho-D-glycerate + ADP (R08572, EC 2.7.1.165). Catalysed by glycerate 2-kinase: KTO58_19550.
  Glycerol <=> D-Glyceraldehyde. Glycerol + NADP+ <=> D-Glyceraldehyde + NADPH + H+ (R01041, EC 1.1.1.2). Catalysed by alcohol dehydrogenase (NADP+): KTO58_08500.
  Acyl-[acyl-carrier protein] => Acyl phosphate. Acyl-[acyl-carrier protein] + Orthophosphate <=> Acyl phosphate + Acyl-carrier protein (R12240, EC 2.3.1.274). Catalysed by phosphate acyltransferase: plsX (KTO58_03825).
